A KEGG organism pathway
Organism: Dermacentor silvarum (Eukaryotes > Animals > other Arthropods > Chelicerates)
Derived from the reference map by orthology, which does not show that the pathway is active here.

[Reaction sequence 1]
(1) Acetyl-CoA <=> Acetoacetyl-CoA. 2 Acetyl-CoA <=> CoA + Acetoacetyl-CoA (R00238, EC 2.3.1.9). Catalysed by acetyl-CoA C-acetyltransferase: 119434097, 119461382, 119461383.
(2) Acetoacetyl-CoA + Acetyl-CoA => (S)-3-Hydroxy-3-methylglutaryl-CoA. (S)-3-Hydroxy-3-methylglutaryl-CoA + CoA <=> Acetyl-CoA + H2O + Acetoacetyl-CoA (R01978, EC 2.3.3.10). Catalysed by hydroxymethylglutaryl-CoA synthase: 119433459.
(3) (S)-3-Hydroxy-3-methylglutaryl-CoA => (R)-Mevalonate. (R)-Mevalonate + CoA + 2 NADP+ <=> (S)-3-Hydroxy-3-methylglutaryl-CoA + 2 NADPH + 2 H+ (R02082, EC 1.1.1.34). Catalysed by hydroxymethylglutaryl-CoA reductase (NADPH): 119435783.
(4) (R)-Mevalonate => (R)-5-Phosphomevalonate. ATP + (R)-Mevalonate <=> ADP + (R)-5-Phosphomevalonate (R02245, EC 2.7.1.36). Catalysed by mevalonate kinase: 119445621.
(5) (R)-5-Phosphomevalonate => (R)-5-Diphosphomevalonate. ATP + (R)-5-Phosphomevalonate <=> ADP + (R)-5-Diphosphomevalonate (R03245, EC 2.7.4.2). Catalysed by phosphomevalonate kinase: 119442506.
(6) (R)-5-Diphosphomevalonate => Isopentenyl diphosphate. ATP + (R)-5-Diphosphomevalonate <=> ADP + Orthophosphate + Isopentenyl diphosphate + CO2 (R01121, EC 4.1.1.33). Catalysed by diphosphomevalonate decarboxylase: Mvd (119435887).
(7) Isopentenyl diphosphate <=> Dimethylallyl diphosphate (R01123, EC 5.3.3.2). Catalysed by isopentenyl-diphosphate Delta-isomerase: Idi (119442332).

[Reaction sequence 2]
(1) Dimethylallyl diphosphate + Isopentenyl diphosphate => Geranyl diphosphate. Dimethylallyl diphosphate + Isopentenyl diphosphate <=> Diphosphate + Geranyl diphosphate (R01658, EC 2.5.1.1). Catalysed by farnesyl diphosphate synthase: Fpps (119432888); geranylgeranyl diphosphate synthase, type III: qm (119436218); geranyl diphosphate synthase: 119434465.
(2) Geranyl diphosphate + Isopentenyl diphosphate => trans,trans-Farnesyl diphosphate. Geranyl diphosphate + Isopentenyl diphosphate <=> Diphosphate + trans,trans-Farnesyl diphosphate (R02003, EC 2.5.1.10). Catalysed by farnesyl diphosphate synthase: Fpps; geranylgeranyl diphosphate synthase, type III: qm.
(3) trans,trans-Farnesyl diphosphate + Isopentenyl diphosphate => Geranylgeranyl diphosphate. trans,trans-Farnesyl diphosphate + Isopentenyl diphosphate <=> Diphosphate + Geranylgeranyl diphosphate (R02061, EC 2.5.1.29). Catalysed by geranylgeranyl diphosphate synthase, type III: qm.

[Further reactions]
* trans,trans-Farnesyl diphosphate => ditrans,polycis-Polyprenyl diphosphate. trans,trans-Farnesyl diphosphate + n Isopentenyl diphosphate <=> ditrans,polycis-Polyprenyl diphosphate + n Diphosphate (R05556, EC 2.5.1.87). Catalysed by ditrans,polycis-polyprenyl diphosphate synthase: 119432569, 119432570, 119449366, 119456993, Dhdds (119460865), 119463843; dehydrodolichyl diphosphate syntase complex subunit NUS1: 119460959.
* trans,trans-Farnesyl diphosphate => all-trans-Decaprenyl diphosphate. trans,trans-Farnesyl diphosphate + 7 Isopentenyl diphosphate <=> all-trans-Decaprenyl diphosphate + 7 Diphosphate (R09249, EC 2.5.1.91). Catalysed by decaprenyl-diphosphate synthase subunit 1: qless (119456526); decaprenyl-diphosphate synthase subunit 2: Pdss2 (119460963).
* trans,trans-Farnesyl diphosphate => S-Farnesyl protein. trans,trans-Farnesyl diphosphate + Protein-cysteine <=> S-Farnesyl protein + Diphosphate (R09844, EC 2.5.1.58). Catalysed by protein farnesyltransferase subunit beta: Fntb (119458094); protein farnesyltransferase/geranylgeranyltransferase type-1 subunit alpha: Fnta (119453949).
* S-Farnesyl protein => Protein C-terminal S-farnesyl-L-cysteine. S-Farnesyl protein + H2O <=> Protein C-terminal S-farnesyl-L-cysteine + Peptide (R09845, EC 3.4.24.84). Catalysed by STE24 endopeptidase: 119460941; intramembrane prenyl-peptidase: Sras (119457676).
* Protein C-terminal S-farnesyl-L-cysteine => Protein C-terminal S-farnesyl-L-cysteine methyl ester. S-Adenosyl-L-methionine + Protein C-terminal S-farnesyl-L-cysteine <=> S-Adenosyl-L-homocysteine + Protein C-terminal S-farnesyl-L-cysteine methyl ester (R04496, EC 2.1.1.100). Catalysed by protein-S-isoprenylcysteine O-methyltransferase: ste14 (119446832).

Name of this pathway: Terpenoid backbone biosynthesis - Dermacentor silvarum
KEGG pathway dsv00900
Class: Metabolism > Metabolism of terpenoids and polyketides

[Modules complete in this genome]
* C10-C20 isoprenoid biosynthesis, non-plant eukaryotes (M00367)
* C5 isoprenoid biosynthesis, mevalonate pathway (M00095)
